A KEGG organism pathway
Organism: Halomonas aestuarii (Prokaryotes > Bacteria > other Gammaproteobacteria > Halomonas)
Derived from the reference map by orthology, which does not show that the pathway is active here.

## Reactions
O-1-Alk-1-enyl-2-acyl-sn-glycero-3-phosphoethanolamine => 1-(1-Alkenyl)-sn-glycero-3-phosphoethanolamine. O-1-Alk-1-enyl-2-acyl-sn-glycero-3-phosphoethanolamine + H2O <=> 1-(1-Alkenyl)-sn-glycero-3-phosphoethanolamine + Carboxylate (R07379, EC 3.1.1.4). Catalysed by phospholipase A1/A2: BOX17_13220.
1-Radyl-2-acyl-sn-glycero-3-phosphocholine => 1-Organyl-2-lyso-sn-glycero-3-phosphocholine. 1-Radyl-2-acyl-sn-glycero-3-phosphocholine + H2O <=> 1-Organyl-2-lyso-sn-glycero-3-phosphocholine + Carboxylate (R07387, EC 3.1.1.4). Catalysed by phospholipase A1/A2: BOX17_13220.

Name of this pathway: Ether lipid metabolism - Halomonas aestuarii
KEGG pathway hsi00565
Class: Metabolism > Lipid metabolism
